Organism: Dioscorea rotundata
Source: DrotundataCyc enzyme list, placed on PMN pathways by enzyme name (computationally predicted pathway/genome database)

Steps:
1. glycerone phosphate + NAD(P)H + H+ => sn-glycerol 3-phosphate + NAD(P)+ (EC 1.1.1.94)
   no enzyme is linked to this step in the database
2. an acyl-[acyl-carrier protein] + sn-glycerol 3-phosphate => a 2-lysophosphatidate + a soluble [acyl-carrier protein] (EC 2.3.1.15)
   enzyme: acyl-acp:sn-glycerol-3-phosphate 1-O-acyltransferase, encoded by DRNTG_31784, DRNTG_09799, DRNTG_11655, DRNTG_12662, DRNTG_13020, DRNTG_15235, DRNTG_25078, DRNTG_01551, DRNTG_28583, DRNTG_31420
3. a 2-lysophosphatidate + an acyl-[acyl-carrier protein] => a phosphatidate + a soluble [acyl-carrier protein] (EC 2.3.1.51)
   no enzyme is linked to this step in the database
4. CTP + a phosphatidate + H+ => a CDP-diacylglycerol + diphosphate (EC 2.7.7.41)
   enzyme: CTP:phosphatidate cytidyltransferase, encoded by DRNTG_24285, DRNTG_17400, DRNTG_21319, DRNTG_22026
5. a CDP-diacylglycerol + sn-glycerol 3-phosphate => CMP + a phosphatidylglycerophosphate + H+ (EC 2.7.8.5)
   enzyme: phosphatidylglycerophosphate synthase, encoded by DRNTG_23521, DRNTG_20320
6. a phosphatidylglycerophosphate + H2O => a phosphatidylglycerol + phosphate (EC 3.1.3.27)
   enzyme: phosphatidylglycerophosphatase, encoded by DRNTG_21441

Genes (17): DRNTG_31784, DRNTG_09799, DRNTG_11655, DRNTG_12662, DRNTG_13020, DRNTG_15235, DRNTG_25078, DRNTG_01551, DRNTG_28583, DRNTG_31420, DRNTG_24285, DRNTG_17400, DRNTG_21319, DRNTG_22026, DRNTG_23521, DRNTG_20320, DRNTG_21441

This is the pathway phosphatidylglycerol biosynthesis I (plastidic)

Identifier: PWY4FS-7
Pathway class: Phosphatidylglycerol Biosynthesis
Sub-pathways: CDP-diacylglycerol biosynthesis II
Evidence in the reference record: computational

Summary (from the reference record of this pathway):
This pathway occurs in the plastid. Plastid envelop and thylakoid membranes are predominated by glycolipids. Phosphatidylglycerol is the the only phospholipid found in chloroplast thylakoids, and is critical for the structural and functional integrity of the thylakoid membranes. In this pathway, phosphatidylglycerol is assembled de novo from the newly synthesized fatty acids (acyl-ACPs) within the plastid. It is also referred as the prokaryotic pathway. In Arabidopsis, this pathway accounts for about 85% of phosphatidylglycerol in the plastid.
